Organism: Paraphotobacterium marinum. Proteins placed by automatic annotation (unreviewed entries).

Sub-pathway: (R)-pantoate from 3-methyl-2-oxobutanoate
Step 1 of 2: 3-methyl-2-oxobutanoate hydroxymethyltransferase (EC 2.1.2.11). Genes: panB (CF386_10905, A0A220VGR3)
  (6R)-5,10-methylene-5,6,7,8-tetrahydrofolate + 3-methyl-2-oxobutanoate + H2O = 2-dehydropantoate + (6S)-5,6,7,8-tetrahydrofolate [RHEA:11824]
Step 2 of 2: 2-dehydropantoate 2-reductase (EC 1.1.1.169). Genes: CF386_05345 (A0A220VDH1)
  (R)-pantoate + NADP(+) = 2-dehydropantoate + NADPH + H(+) [RHEA:16233]

Sub-pathway: (R)-pantothenate from (R)-pantoate and beta-alanine
Step 1 of 1: pantoate--beta-alanine ligase (AMP-forming) (EC 6.3.2.1). Genes: panC (CF386_01980, A0A220VD57)
  (R)-pantoate + beta-alanine + ATP = (R)-pantothenate + AMP + diphosphate + H(+) [RHEA:10912]

Pathway: (R)-pantothenate biosynthesis (cofactor biosynthesis) in Paraphotobacterium marinum.
